Polypeptide chain elongation in Symbiodinium natans

Class: Protein biosynthesis. Proteins placed by automatic annotation (unreviewed entries).

Member. Genes: elf1 (SNAT2548_LOCUS3247, A0A812I6W4), elf1 (SNAT2548_LOCUS3246, A0A812I9T0), tef3 (SNAT2548_LOCUS9561, A0A812KLW7), HEF3 (SNAT2548_LOCUS33159, A0A812UVS3)
  ATP + H2O = ADP + phosphate + H(+) [RHEA:13065]
Other members. Genes: HEF3 (SNAT2548_LOCUS5029, A0A812IWK9), TEF3 (SNAT2548_LOCUS16117, A0A812NH29), fusA (SNAT2548_LOCUS30118, A0A812TQK0), fusA (SNAT2548_LOCUS30121, A0A812TTK3)
